DTMP biosynthesis via salvage pathway in Grimontia hollisae CIP 101886

Class: Pyrimidine metabolism. Proteins placed by automatic annotation (unreviewed entries).

Sub-pathway: dTMP from thymine
Step 1 of 2: thymidine phosphorylase (EC 2.4.2.4); pyrimidine-nucleoside phosphorylase (EC 2.4.2.2). Genes: deoA (VHA_001842, D0I7W8)
  thymidine + phosphate = 2-deoxy-alpha-D-ribose 1-phosphate + thymine [RHEA:16037]
